Glyoxylate cycle in Hesseltinella vesiculosa

Class: Carbohydrate metabolism. Proteins placed by automatic annotation (unreviewed entries).

Sub-pathway: (S)-malate from isocitrate
Step 2 of 2: malate synthase (EC 2.3.3.9). Genes: DM01DRAFT_1316784 (A0A1X2GS20)
  glyoxylate + acetyl-CoA + H2O = (S)-malate + CoA + H(+) [RHEA:18181]
